# Steroid degradation - Neoundibacterium parvum
KEGG pathway upv00984
Organism: Neoundibacterium parvum (Prokaryotes > Bacteria > Betaproteobacteria > Neoundibacterium)
The steps and any description are KEGG's general ones. This genome's genes are matched to them by orthology.
Class: Metabolism > Xenobiotics biodegradation and metabolism

Reactions:
(2E)-3-[(3aS,4S,5R,7aS)-5-Hydroxy-7a-methyl-1-oxooctahydro-1H-inden-4-yl]prop-2-enoyl-CoA => 3-[(3aS,4S,5R,7aS)-5-Hydroxy-7a-methyl-1-oxooctahydro-1H-inden-4-yl]-3-hydroxypropanoyl-CoA. (2E)-3-[(3aS,4S,5R,7aS)-5-Hydroxy-7a-methyl-1-oxooctahydro-1H-inden-4-yl]prop-2-enoyl-CoA + H2O <=> 3-[(3aS,4S,5R,7aS)-5-Hydroxy-7a-methyl-1-oxooctahydro-1H-inden-4-yl]-3-hydroxypropanoyl-CoA (R13477, EC 4.2.1.-). Catalysed by enoyl-CoA hydratase: EJN92_17870.
3-[(3aS,4S,5R,7aS)-5-Hydroxy-7a-methyl-1-oxooctahydro-1H-inden-4-yl]-3-oxopropanoyl-CoA => Acetyl-CoA + (3aS,4S,5R,7aS)-5-Hydroxy-7a-methyl-1-oxooctahydro-1H-indene-4-carboxyl-CoA. 3-[(3aS,4S,5R,7aS)-5-Hydroxy-7a-methyl-1-oxooctahydro-1H-inden-4-yl]-3-oxopropanoyl-CoA + CoA <=> (3aS,4S,5R,7aS)-5-Hydroxy-7a-methyl-1-oxooctahydro-1H-indene-4-carboxyl-CoA + Acetyl-CoA (R13479, EC 2.3.1.16). Catalysed by acetyl-CoA acyltransferase: EJN92_12700, EJN92_20135.
9-Carboxy-6-methyl-3,7-dioxononanoyl-CoA => Acetyl-CoA + 7-Carboxy-4-methyl-5-oxoheptanoyl-CoA. 9-Carboxy-6-methyl-3,7-dioxononanoyl-CoA + CoA <=> 7-Carboxy-4-methyl-5-oxoheptanoyl-CoA + Acetyl-CoA (R13483, EC 2.3.1.16). Catalysed by acetyl-CoA acyltransferase: EJN92_12700, EJN92_20135.
(25R)-3-Oxocholest-4-en-26-oyl-CoA <=> (25S)-3-Oxocholest-4-en-26-oyl-CoA (R13462, EC 5.1.99.4). Catalysed by alpha-methylacyl-CoA racemase: EJN92_09685.
3,24-Dioxocholest-4-en-26-oyl-CoA => Propanoyl-CoA + 3-Oxochol-4-en-24-oyl-CoA. 3,24-Dioxocholest-4-en-26-oyl-CoA + CoA <=> 3-Oxochol-4-en-24-oyl-CoA + Propanoyl-CoA (R13467, EC 2.3.1.16). Catalysed by acetyl-CoA acyltransferase: EJN92_12700, EJN92_20135.
3,22-Dioxochol-4-en-24-oyl-CoA => Acetyl-CoA + 3-Oxopregnene-20-carboxyl-CoA. 3,22-Dioxochol-4-en-24-oyl-CoA + CoA <=> 3-Oxopregnene-20-carboxyl-CoA + Acetyl-CoA (R13471, EC 2.3.1.16). Catalysed by acetyl-CoA acyltransferase: EJN92_12700, EJN92_20135.
